mono-trans, poly-cis decaprenyl phosphate biosynthesis in Roseitalea porphyridii
Subsystem of Roseitalea-porphyridii (paromita98/RECONSTRUCTION-OF-GENOME-SCALE-METABOLIC-MODEL), a genome-scale metabolic model of Roseitalea porphyridii. It holds 5 reactions.

- Isopentenyldiphosphate <=> DMAPP in the cytosol. Isopentenyl-diphosphate delta3-delta2-isomerase (EC 5.3.3.2), no gene assigned.
- Isopentenyldiphosphate + DMAPP <=> PPi + H+ + Geranyldiphosphate in the cytosol. Dimethylallyl-diphosphate:isopentenyl-diphosphate (EC 2.5.1.1), no gene assigned.
- H+ + Isopentenyldiphosphate + Geranyldiphosphate => PPi + (2Z,6E)-Farnesyl diphosphate in the cytosol. Z-farnesyl diphosphate synthase (EC 2.5.1.68), no gene assigned.
- 7 Isopentenyldiphosphate + (2Z,6E)-Farnesyl diphosphate => 7 PPi + 9 H+ + (2Z,6Z,10Z,14Z,18Z,22Z,26Z,30Z,34E)-Decaprenyl diphosphate in the cytosol. (2Z,6E)-farnesyl-diphosphate:isopentenyl-diphosphate farnesylcistransferase (adding 7 isopentenyl units) (EC 2.5.1.86), no gene assigned.
- Isopentenyl phosphate <=> DMAP in the cytosol. Isopentenyl phosphate isomerase (EC 5.3.3.2), no gene assigned.